Ligand: DSC1
Organism: Macaca mulatta

Receptors in cell-cell communication lists:
- DSG1: listed by ConnectomeDB2025; inferred from the human pair; PMID 27298358
- DSG2: listed by ConnectomeDB2025; inferred from the human pair; PMID 27298358
- DSG3: listed by ConnectomeDB2025; inferred from the human pair; PMID 27298358
- DSG4: listed by ConnectomeDB2025; inferred from the human pair; PMID 27298358